Organism: Oxylabes madagascariensis. Proteins placed by automatic annotation (unreviewed entries).

Sub-pathway: 5-amino-1-(5-phospho-D-ribosyl)imidazole-4-carboxamide from 5-amino-1-(5-phospho-D-ribosyl)imidazole-4-carboxylate
Step 2 of 2: adenylosuccinate lyase (EC 4.3.2.2). Genes: Adsl (OXYMAD_R02023, A0A7L2QT05)
  (2S)-2-[5-amino-1-(5-phospho-beta-D-ribosyl)imidazole-4-carboxamido]succinate = 5-amino-1-(5-phospho-beta-D-ribosyl)imidazole-4-carboxamide + fumarate [RHEA:23920]
  N(6)-(1,2-dicarboxyethyl)-AMP = fumarate + AMP [RHEA:16853]

Sub-pathway: IMP from 5-formamido-1-(5-phospho-D-ribosyl)imidazole-4-carboxamide
Step 1 of 1: IMP cyclohydrolase (EC 3.5.4.10); phosphoribosylaminoimidazolecarboxamide formyltransferase (EC 2.1.2.3). Genes: Atic (OXYMAD_R02460, A0A7L2QZ25)
  IMP + H2O = 5-formamido-1-(5-phospho-D-ribosyl)imidazole-4-carboxamide [RHEA:18445]
  (6R)-10-formyltetrahydrofolate + 5-amino-1-(5-phospho-beta-D-ribosyl)imidazole-4-carboxamide = 5-formamido-1-(5-phospho-D-ribosyl)imidazole-4-carboxamide + (6S)-5,6,7,8-tetrahydrofolate [RHEA:22192]
  10-formyldihydrofolate + 5-amino-1-(5-phospho-beta-D-ribosyl)imidazole-4-carboxamide = 5-formamido-1-(5-phospho-D-ribosyl)imidazole-4-carboxamide + 7,8-dihydrofolate [RHEA:59144]

Not placed at a step:
Other members. Genes: Airc (OXYMAD_R05813, A0A7L2QM17)

Pathway: IMP biosynthesis via de novo pathway (purine metabolism) in Oxylabes madagascariensis.
